Organism: Gorilla gorilla gorilla. Proteins placed by automatic annotation (unreviewed entries).

Sub-pathway: UMP from uridine
Step 1 of 1: uridine/cytidine kinase (EC 2.7.1.48). Genes: UCKL1 (G3QI51), UCK1 (G3R9Z1), UCK2 (A0A2I2YER7)
  uridine + ATP = UMP + ADP + H(+) [RHEA:16825]
  cytidine + ATP = CMP + ADP + H(+) [RHEA:24674]
Step 1 of 1: uridine/cytidine kinase (EC 2.7.1.48). Genes: UCK2 (A0A2I2YXB8), UCK1 (A0A2I2Z2K5)
  cytidine + ATP = CMP + ADP + H(+) [RHEA:24674]
  uridine + ATP = UMP + ADP + H(+) [RHEA:16825]

Sub-pathway: uracil from uridine (phosphorylase route)
Step 1 of 1: uridine phosphorylase (EC 2.4.2.3); pyrimidine-nucleoside phosphorylase (EC 2.4.2.2). Genes: UPP1 (G3RQE9)
  uridine + phosphate = alpha-D-ribose 1-phosphate + uracil [RHEA:24388]
  2'-deoxyuridine + phosphate = 2-deoxy-alpha-D-ribose 1-phosphate + uracil [RHEA:22824]

Pathway: UMP biosynthesis via salvage pathway (pyrimidine metabolism) in Gorilla gorilla gorilla.
